Protein lipoylation via endogenous pathway in Lentzea alba

Class: Protein modification. Proteins placed by automatic annotation (unreviewed entries).

Sub-pathway: protein N(6)-(lipoyl)lysine from octanoyl-[acyl-carrier-protein]
Step 1 of 2: lipoyl(octanoyl) transferase (EC 2.3.1.181). Genes: lipB (G7043_28360, A0A7C9VZG4)
  octanoyl-[ACP] + L-lysyl-[protein] = N(6)-octanoyl-L-lysyl-[protein] + holo-[ACP] + H(+) [RHEA:17665]
Step 2 of 2: lipoyl synthase (EC 2.8.1.8). Genes: lipA (G7043_28065, A0A7C9W3R1)
  [[Fe-S] cluster scaffold protein carrying a second [4Fe-4S](2+) cluster] + N(6)-octanoyl-L-lysyl-[protein] + 2 oxidized [2Fe-2S]-[ferredoxin] + 2 S-adenosyl-L-methionine + 4 H(+) = [[Fe-S] cluster scaffold protein] + N(6)-[(R)-dihydrolipoyl]-L-lysyl-[protein] + 4 Fe(3+) + 2 hydrogen sulfide + 2 5'-deoxyadenosine + 2 L-methionine + 2 reduced [2Fe-2S]-[ferredoxin] [RHEA:16585]
